Gut microbiome atlas model msp_1828: Methane metabolism
Organism: unclassified Prevotellaceae (metagenomic species pangenome msp_1828)
6 reactions.
The model file names no subsystems; reactions are grouped by the subsystem or pathway that their identifiers have in BiGG, VMH, KEGG or MetaCyc, so a group may be only a fragment of its pathway.

1. S-Formylglutathione hydrolase (rxn00377), EC 3.1.2.12
   H2O + S-Formylglutathione => GSH + Formate + H+  (cytosol)

2. Formate:NADP+ oxidoreductase (rxn00103), EC 1.2.1.43
   NADP + Formate => NADPH + CO2  (cytosol)

3. Hydrogen:(acceptor) oxidoreductase (rxn06299), EC 1.12.98.1
   Coenzyme F420 + H2 => Reduced coenzyme F420  (cytosol)

4. ATP:D-fructose-6-phosphate 1-phosphotransferase (rxn00545), EC 2.7.1.11
   ATP + D-fructose-6-phosphate => ADP + D-fructose-1,6-bisphosphate  (cytosol)

5. D-Fructose-1,6-bisphosphate 1-phosphohydrolase (rxn00549), EC 3.1.3.11
   H2O + D-fructose-1,6-bisphosphate => Phosphate + H+ + D-fructose-6-phosphate  (cytosol)

6. D-Fructose-1,6-bisphosphate D-glyceraldehyde-3-phosphate-lyase (rxn00786), EC 4.1.2.13
   D-fructose-1,6-bisphosphate <=> Glycerone-phosphate + Glyceraldehyde3-phosphate  (cytosol)